Pathway: Riboflavin metabolism - Sinorhizobium mexicanum
KEGG pathway emx00740
Organism: Sinorhizobium mexicanum (Prokaryotes > Bacteria > Alphaproteobacteria > Sinorhizobium)
Genes are placed on KEGG's reference pathway by orthology. The organism may not use every step.
Class: Metabolism > Metabolism of cofactors and vitamins

Riboflavin biosynthesis, plants and bacteria, GTP => riboflavin/FMN/FAD (module M00125, partly present):
1) GTP => 2,5-Diamino-6-(5-phospho-D-ribosylamino)pyrimidin-4(3H)-one. GTP + 4 H2O <=> Formate + 2,5-Diamino-6-(5-phospho-D-ribosylamino)pyrimidin-4(3H)-one + 2 Orthophosphate (R00425, EC 3.5.4.25). Catalysed by 3,4-dihydroxy 2-butanone 4-phosphate synthase / GTP cyclohydrolase II: ribB (FKV68_04880).
2) 2,5-Diamino-6-(5-phospho-D-ribosylamino)pyrimidin-4(3H)-one => 5-Amino-6-(5'-phosphoribosylamino)uracil. 2,5-Diamino-6-(5-phospho-D-ribosylamino)pyrimidin-4(3H)-one + H2O <=> 5-Amino-6-(5'-phosphoribosylamino)uracil + Ammonia (R03459, EC 3.5.4.26). Catalysed by diaminohydroxyphosphoribosylaminopyrimidine deaminase / 5-amino-6-(5-phosphoribosylamino)uracil reductase: ribD (FKV68_06500).
3) 5-Amino-6-(5'-phosphoribosylamino)uracil => 5-Amino-6-(5'-phospho-D-ribitylamino)uracil. 5-Amino-6-(5'-phospho-D-ribitylamino)uracil + NADP+ <=> 5-Amino-6-(5'-phosphoribosylamino)uracil + NADPH + H+ (R03458, EC 1.1.1.193). Catalysed by diaminohydroxyphosphoribosylaminopyrimidine deaminase / 5-amino-6-(5-phosphoribosylamino)uracil reductase: ribD.
4) 5-Amino-6-(5'-phospho-D-ribitylamino)uracil => 5-Amino-6-(1-D-ribitylamino)uracil. Reaction R07280. No gene is listed for this step.
5) New starting compound: D-Ribulose 5-phosphate => L-3,4-Dihydroxybutan-2-one 4-phosphate. D-Ribulose 5-phosphate <=> L-3,4-Dihydroxybutan-2-one 4-phosphate + Formate (R07281, EC 4.1.99.12). Catalysed by 3,4-dihydroxy 2-butanone 4-phosphate synthase: ribB (FKV68_25875); 3,4-dihydroxy 2-butanone 4-phosphate synthase / GTP cyclohydrolase II: ribB.
6) 5-Amino-6-(1-D-ribitylamino)uracil + L-3,4-Dihydroxybutan-2-one 4-phosphate => 6,7-Dimethyl-8-(D-ribityl)lumazine. 5-Amino-6-(1-D-ribitylamino)uracil + L-3,4-Dihydroxybutan-2-one 4-phosphate <=> 6,7-Dimethyl-8-(D-ribityl)lumazine + 2 H2O + Orthophosphate (R04457, EC 2.5.1.78). Catalysed by 6,7-dimethyl-8-ribityllumazine synthase: FKV68_06525, FKV68_14520.
7) 6,7-Dimethyl-8-(D-ribityl)lumazine => Riboflavin. 2 6,7-Dimethyl-8-(D-ribityl)lumazine <=> Riboflavin + 5-Amino-6-(1-D-ribitylamino)uracil (R00066, EC 2.5.1.9). Catalysed by riboflavin synthase: FKV68_06505.
8) Riboflavin => FMN. ATP + Riboflavin <=> ADP + FMN (R00549, EC 2.7.1.26). Catalysed by riboflavin kinase / FMN adenylyltransferase: FKV68_04340.
9) FMN => FAD. ATP + FMN <=> Diphosphate + FAD (R00161, EC 2.7.7.2). Catalysed by riboflavin kinase / FMN adenylyltransferase: FKV68_04340.

Further reactions:
- Reduced FMN => Dimethylbenzimidazole. Reduced FMN + Oxygen <=> Dimethylbenzimidazole + D-Erythrose 4-phosphate + H2O (R09083, EC 1.13.11.79). Catalysed by 5,6-dimethylbenzimidazole synthase: bluB (FKV68_10605).
- Dimethylallyl phosphate + Reduced FMN => Prenylated FMNH2. Dimethylallyl phosphate + Reduced FMN <=> Prenylated FMNH2 + Orthophosphate (R11225, EC 2.5.1.129). Catalysed by flavin prenyltransferase: FKV68_33375.
- FMN => Reduced FMN. Reduced FMN + NADP+ <=> FMN + NADPH + H+ (R05706, EC 1.5.1.38). Catalysed by FMN reductase: FKV68_27135, msuE (FKV68_32935).
